Organism: Petunia axillaris
Source: MapMan bin assignment (PLAZA 5.0)

Genes assigned to this bin (1):
- Peaxi162Scf00009g00521

MapMan bin: Nutrient uptake > nitrogen assimilation > nitrate uptake system > nitrate-CPK-NLP signalling network > nitrate response regulator kinase (CPK10/30)
Identifier: 25.1.2.4.1
Parent bin: Nutrient uptake > nitrogen assimilation > nitrate uptake system > nitrate-CPK-NLP signalling network
